# Homologous recombination - Mycolicibacterium madagascariense
KEGG pathway mmag03440
Organism: Mycolicibacterium madagascariense (Prokaryotes > Bacteria > Actinomycetota > Mycolicibacterium)
Derived from the reference map by orthology, which does not show that the pathway is active here.
Class: Genetic Information Processing > Replication and repair

Homologous recombination (HR) is essential for the accurate repair of DNA double-strand breaks (DSBs), potentially lethal lesions. HR takes place in the late S-G2 phase of the cell cycle and involves the generation of a single-stranded region of DNA, followed by strand invasion, formation of a Holliday junction, DNA synthesis using the intact strand as a template, branch migration and resolution. It is investigated that RecA/Rad51 family proteins play a central role. The breast cancer susceptibility protein Brca2 and the RecQ helicase BLM (Bloom syndrome mutated) are tumor suppressors that maintain genome integrity, at least in part, through HR.

## Genes
- MMAD_38030: single-stranded DNA-binding protein [K03111]
- ssb (MMAD_00580): single-stranded DNA-binding protein [K03111]
- recF (MMAD_54290): DNA replication and repair protein RecF [K03629]
- MMAD_00030: hypothetical protein [K03629]
- recO (MMAD_36390): DNA repair protein RecO [K03584]
- recR (MMAD_50340): recombination protein RecR [K06187]
- recA (MMAD_23220): protein RecA [K03553]
- MMAD_27370: DNA polymerase I [K02335; EC 2.7.7.7]
- ruvA (MMAD_24880): Holliday junction ATP-dependent DNA helicase RuvA [K03550]
- ruvB (MMAD_24890): Holliday junction ATP-dependent DNA helicase RuvB [K03551; EC 5.6.2.4]
- ruvC (MMAD_24870): crossover junction endodeoxyribonuclease RuvC [K01159; EC 3.1.21.10]
- recG (MMAD_21170): ATP-dependent DNA helicase RecG [K03655; EC 5.6.2.4]
- recB (MMAD_10180): RecBCD enzyme subunit RecB [K03582; EC 3.1.11.5]
- recC (MMAD_10190): RecBCD enzyme subunit RecC [K03583; EC 3.1.11.5]
- recD (MMAD_10170): RecBCD enzyme subunit RecD [K03581; EC 3.1.11.5]
- dnaE1 (MMAD_26720): DNA-directed DNA polymerase [K02337; EC 2.7.7.7]
- dnaN (MMAD_54310): DNA polymerase III subunit beta [K02338; EC 2.7.7.7]
- MMAD_00060: hypothetical protein [K02338; EC 2.7.7.7]
- MMAD_50400: hypothetical protein [K02343; EC 2.7.7.7]
- MMAD_36780: hypothetical protein [K02340; EC 2.7.7.7]
- MMAD_49380: DNA polymerase III subunit delta' [K02341; EC 2.7.7.7]
- MMAD_34550: hypothetical protein [K02342; EC 2.7.7.7]
- MMAD_50290: DNA polymerase III subunit epsilon [K02342; EC 2.7.7.7]
- MMAD_17920: DNA polymerase III subunit epsilon [K02342; EC 2.7.7.7]
- priA_1 (MMAD_25690): putative primosomal protein N' [K04066; EC 5.6.2.4]
